Organism: Arabidopsis thaliana
Source: PlantRegMap

Targets from ChIP-seq or literature (14):
KNAT7, MYB20, MYB42, MYB43, MYB46, MYB52, MYB54, MYB58, MYB63, MYB69, MYB80, MYB85, NAC010, NAC073

Regulon: NAC012 targets
Transcription factor gene: AT1G32770
